Pathway: Polyketide sugar unit biosynthesis - Aeromonas bestiarum
KEGG pathway abes00523
Organism: Aeromonas bestiarum (Prokaryotes > Bacteria > other Gammaproteobacteria > Aeromonas)
Genes are placed on KEGG's reference pathway by orthology. The organism may not use every step.
Class: Metabolism > Metabolism of terpenoids and polyketides

dTDP-L-Rha biosynthesis, Glc-1P => dTDP-L-Rha (module M00793, complete in this genome):
1. D-Glucose 1-phosphate => dTDP-glucose. dTTP + D-Glucose 1-phosphate <=> Diphosphate + dTDP-glucose (R02328, EC 2.7.7.24). Catalysed by glucose-1-phosphate thymidylyltransferase: rfbA (IU367_06990).
2. dTDP-glucose => dTDP-4-oxo-6-deoxy-D-glucose. dTDP-glucose <=> dTDP-4-oxo-6-deoxy-D-glucose + H2O (R06513, EC 4.2.1.46). Catalysed by dTDP-glucose 4,6-dehydratase: rfbB (IU367_06980).
3. dTDP-4-oxo-6-deoxy-D-glucose <=> dTDP-4-dehydro-beta-L-rhamnose (R06514, EC 5.1.3.13). Catalysed by dTDP-4-dehydrorhamnose 3,5-epimerase: rfbC (IU367_06995).
4. dTDP-4-dehydro-beta-L-rhamnose => dTDP-L-rhamnose. dTDP-L-rhamnose + NADP+ <=> dTDP-4-dehydro-beta-L-rhamnose + NADPH + H+ (R02777, EC 1.1.1.133). Catalysed by dTDP-4-dehydrorhamnose reductase: rfbD (IU367_06985).

Modules complete in this genome:
- dTDP-L-Rha biosynthesis, Glc-1P => dTDP-L-Rha (M00793)
